AMP biosynthesis via salvage pathway in Novosphingobium olei

Class: Purine metabolism. Proteins placed by automatic annotation (unreviewed entries).

Sub-pathway: AMP from ADP
Step 1 of 1: adenylate kinase (EC 2.7.4.3). Genes: adk (HHL27_05920, A0A7Y0BMI0)
  AMP + ATP = 2 ADP [RHEA:12973]

Sub-pathway: AMP from adenine
Step 1 of 1: adenine phosphoribosyltransferase (EC 2.4.2.7). Genes: apt (HHL27_16375, A0A7Y0BRI8)
  AMP + diphosphate = 5-phospho-alpha-D-ribose 1-diphosphate + adenine [RHEA:16609]
